L-histidine degradation into L-glutamate in Ureibacillus xyleni

Class: Amino-acid degradation. Proteins placed by automatic annotation (unreviewed entries).

Sub-pathway: N-formimidoyl-L-glutamate from L-histidine
Step 1 of 3: histidine ammonia-lyase (EC 4.3.1.3). Genes: hutH (SAMN05880501_11819, A0A285TTZ1)
  L-histidine = trans-urocanate + NH4(+) [RHEA:21232]
Step 2 of 3: urocanate hydratase (EC 4.2.1.49). Genes: hutU (SAMN05880501_11818, A0A285TPI2)
  4-imidazolone-5-propanoate = trans-urocanate + H2O [RHEA:13101]
Step 3 of 3: imidazolonepropionase (EC 3.5.2.7). Genes: hutI (SAMN05880501_11817, A0A285TPY5)
  4-imidazolone-5-propanoate + H2O = N-formimidoyl-L-glutamate [RHEA:23660]
